MapMan bin: Cytoskeleton organisation > microtubular network > microtubule dynamics > microtubule-stabilizing factor (WDL)
Species: Zostera marina
Database: MapMan bin assignment (PLAZA 5.0)
Identifier: 20.1.5.2
Parent bin: Cytoskeleton organisation > microtubular network > microtubule dynamics

Genes assigned to this bin (6):
- Zosma01g06730
- Zosma04g00570
- Zosma06g23820
- Zosma05g08130
- Zosma05g33230
- Zosma05g22760
